Organism: Arthrobacter cheniae. Proteins placed by automatic annotation (unreviewed entries).

Other members. Genes: D6T63_00585 (A0A3A5MG49)

Pathway: phytoene biosynthesis (carotenoid biosynthesis) in Arthrobacter cheniae.
